Organism: Chlamydomonas reinhardtii
Source: MapMan bin assignment (MapMan 3, JGI v5.5)

Genes assigned to this bin (1):
- CHLRE_08g358538v5 (uncharacterized protein)

MapMan bin: secondary metabolism > isoprenoids > carotenoids > lycopene beta cyclase
Identifier: 16.1.4.5
Parent bin: secondary metabolism > isoprenoids > carotenoids
